# Protein biosynthesis > organelle machinery > plastidial ribosome > large ribosomal subunit proteome > component psRPL9

Organism: Chara braunii
Source: MapMan bin assignment (PLAZA 5.0)

Genes assigned to this bin (1):
- CBR_g36656

Identifier: 17.7.2.1.7
Parent bin: Protein biosynthesis > organelle machinery > plastidial ribosome > large ribosomal subunit proteome
